Molybdopterin biosynthesis in Corynebacterium choanae

Class: Cofactor biosynthesis. Proteins placed by automatic annotation (unreviewed entries).

Member: molybdopterin molybdotransferase (EC 2.10.1.1). Genes: moeA2 (CCHOA_05150, A0A3G6J5S3), moeA1 (CCHOA_03390, A0A3G6J9G5)
  adenylyl-molybdopterin + molybdate = Mo-molybdopterin + AMP + H(+) [RHEA:35047]
Member: GTP 3',8-cyclase (EC 4.1.99.22). Genes: moaA (CCHOA_05155, A0A3G6J661)
  GTP + AH2 + S-adenosyl-L-methionine = (8S)-3',8-cyclo-7,8-dihydroguanosine 5'-triphosphate + 5'-deoxyadenosine + L-methionine + A + H(+) [RHEA:49576]
Member: cyclic pyranopterin monophosphate synthase (EC 4.6.1.17). Genes: moaC2 (CCHOA_05145, A0A3G6JBD9)
  (8S)-3',8-cyclo-7,8-dihydroguanosine 5'-triphosphate = cyclic pyranopterin phosphate + diphosphate [RHEA:49580]
Other members. Genes: moaB (CCHOA_03370, A0A3G6J544), moaE1 (CCHOA_05075, A0A3G6JAC6)
